Vitamin B6 metabolism - Actinobacillus suis ATCC 33415
KEGG pathway ass00750
Organism: Actinobacillus suis ATCC 33415 (Prokaryotes > Bacteria > other Gammaproteobacteria > Actinobacillus)
Derived from the reference map by orthology, which does not show that the pathway is active here.
Class: Metabolism > Metabolism of cofactors and vitamins

## Reactions
* 2-Oxo-3-hydroxy-4-phosphobutanoate <=> O-Phospho-4-hydroxy-L-threonine. O-Phospho-4-hydroxy-L-threonine + 2-Oxoglutarate <=> 2-Oxo-3-hydroxy-4-phosphobutanoate + L-Glutamate (R05085, EC 2.6.1.52). Catalysed by phosphoserine aminotransferase: ASU1_03285.
* Pyridoxine phosphate => Pyridoxal phosphate. Pyridoxine phosphate + Oxygen <=> Hydrogen peroxide + Pyridoxal phosphate (R00278, EC 1.4.3.5). Catalysed by pyridoxamine 5'-phosphate oxidase: ASU1_11165.
* D-Ribose 5-phosphate + D-Glyceraldehyde 3-phosphate + L-Glutamine => Pyridoxal phosphate. D-Ribose 5-phosphate + D-Glyceraldehyde 3-phosphate + L-Glutamine <=> Pyridoxal phosphate + L-Glutamate + 3 H2O + Orthophosphate (R10089, EC 4.3.3.6). Catalysed by pyridoxal 5'-phosphate synthase pdxS subunit: ASU1_03955; pyridoxal 5'-phosphate synthase pdxT subunit: ASU1_03950.
* O-Phospho-4-hydroxy-L-threonine => 4-Hydroxy-L-threonine. O-Phospho-4-hydroxy-L-threonine + H2O <=> 4-Hydroxy-L-threonine + Orthophosphate (R05086, EC 4.2.3.1). Catalysed by threonine synthase: ASU1_09000.
* Pyridoxal => Pyridoxal phosphate. ATP + Pyridoxal <=> ADP + Pyridoxal phosphate (R00174, EC 2.7.1.35). Catalysed by pyridoxine kinase: ASU1_08745.
* Pyridoxal phosphate => Pyridoxal. Pyridoxal phosphate + H2O <=> Pyridoxal + Orthophosphate (R00173, EC 3.1.3.74). Catalysed by pyridoxal phosphatase: ASU1_02730; sugar-phosphatase / pyridoxal phosphatase: ASU1_05270.
* Pyridoxine <=> Pyridoxal. Pyridoxine + Oxygen <=> Pyridoxal + Hydrogen peroxide (R01711, EC 1.4.3.5). Catalysed by pyridoxamine 5'-phosphate oxidase: ASU1_11165.
* Pyridoxine => Pyridoxine phosphate. ATP + Pyridoxine <=> ADP + Pyridoxine phosphate (R01909, EC 2.7.1.35). Catalysed by pyridoxine kinase: ASU1_08745.
* Pyridoxine phosphate => Pyridoxine. Pyridoxine + Orthophosphate <=> Pyridoxine phosphate + H2O (R01911, EC 3.1.3.74). Catalysed by sugar-phosphatase / pyridoxal phosphatase: ASU1_05270.
* Pyridoxamine phosphate => Pyridoxal phosphate. Pyridoxamine phosphate + H2O + Oxygen <=> Pyridoxal phosphate + Ammonia + Hydrogen peroxide (R00277, EC 1.4.3.5). Catalysed by pyridoxamine 5'-phosphate oxidase: ASU1_11165.
* Pyridoxamine <=> Pyridoxal. Pyridoxamine + H2O + Oxygen <=> Pyridoxal + Ammonia + Hydrogen peroxide (R01710, EC 1.4.3.5). Catalysed by pyridoxamine 5'-phosphate oxidase: ASU1_11165.
* Pyridoxamine => Pyridoxamine phosphate. ATP + Pyridoxamine <=> ADP + Pyridoxamine phosphate (R02493, EC 2.7.1.35). Catalysed by pyridoxine kinase: ASU1_08745.

## Modules complete in this genome
* Pyridoxal phosphate biosynthesis, R5P + glyceraldehyde-3P + glutamine => pyridoxal-P (M00916)
